Exopolysaccharide biosynthesis - Acetobacter sp. JWB
KEGG pathway acet00543
Organism: Acetobacter sp. JWB (Prokaryotes > Bacteria > Alphaproteobacteria > Acetobacter)
Genes are placed on KEGG's reference pathway by orthology. The organism may not use every step.
Class: Metabolism > Glycan biosynthesis and metabolism

Extracellular polysaccharides or exopolysaccharides (EPS) are diverse macromolecules synthesized by microorganisms and secreted into the surrounding environment. Major parts of biofilms for bacterial communities are formed by exopolysaccharides, such as colonic acid, alginate, Psl polysaccharide, poly-N-acetyl-glucosamine and vibrio polysaccharide. Other examples of EPSs include amylovoran and stewartan in plant-pathogenic bacteria, as well as industrially used xanthan.

## Genes
* cysE (DS739_08995): serine O-acetyltransferase [K00640; EC 2.3.1.30]
